One subsystem of EMBL GEMs Photobacterium aquae CGMCC 1 12159, a genome-scale metabolic model of Photobacterium aquae CGMCC 1 12159: 13 reactions and 26 genes.
The model file names no subsystems; reactions are grouped by the subsystem or pathway that their identifiers have in BiGG, VMH, KEGG or MetaCyc, so a group may be only a fragment of its pathway.

- Cys-Gly + H2O => L-Cysteine + Glycine in the cytosol. Alanyl aminopeptidase (cys-gly) (EC 3.4.13.18), encoded by WP_047878794.1 or WP_047878852.1 or WP_047878859.1 or WP_047880204.1 or WP_047881027.1.
- L-Cysteine + H2O => Hydrogen sulfide + Ammonium + Pyruvate in the cytosol. Cysteine Desulfhydrase (EC 4.4.1.8), encoded by WP_047880406.1.
- O-Acetyl-L-serine + Hydrogen sulfide => Acetate + L-Cysteine + H+ in the cytosol. Cysteine synthase (EC 2.5.1.65), encoded by WP_047877407.1 or WP_047878769.1.
- L-Cysteine => L-Alanine + Sulfur in the cytosol. Cysteine desulfurase, encoded by WP_047878859.1.
- ATP + GTP + H2O + Sulfate => Adenosine 5'-phosphosulfate + GDP + Phosphate + Diphosphate in the cytosol. Sulfate adenyltransferase (EC 2.7.7.4), encoded by WP_047880973.1 or (WP_047881151.1 and WP_047881152.1).
- Adenosine 5'-phosphosulfate + ATP => ADP + H+ + 3'-Phosphoadenylyl sulfate in the cytosol. Adenylyl-sulfate kinase (EC 2.7.1.25), encoded by WP_047880128.1 or WP_047880143.1 or WP_047881149.1.
- 3'-Phosphoadenylyl sulfate + Reduced thioredoxin => 2 H+ + Adenosine 3',5'-bisphosphate + Sulfite + Oxidized thioredoxin in the cytosol. Phosphoadenylyl-sulfate reductase (thioredoxin) (EC 1.8.4.8), encoded by WP_047877697.1 or WP_047880809.1 or WP_047881158.1 or (WP_047877697.1 and WP_047881158.1) or (WP_047880809.1 and WP_047881158.1).
- H2O + Adenosine 3',5'-bisphosphate => AMP + Phosphate in the cytosol. 3',5'-bisphosphate nucleotidase (EC 3.1.3.7), encoded by WP_047877593.1.
- 5 H+ + 3 NADPH + Sulfite => 3 H2O + Hydrogen sulfide + 3 NADP+ in the cytosol. Sulfite reductase  NADPH2 (EC 1.8.1.2), encoded by WP_047880861.1 or (WP_047881159.1 and WP_047881160.1).
- Glutaredoxin (reduced) + 3'-Phosphoadenylyl sulfate => Glutaredoxin (oxidized) + 2 H+ + Adenosine 3',5'-bisphosphate + Sulfite in the cytosol. Phosphoadenylyl-sulfate reductase (glutaredoxin) (EC 1.8.4.8), encoded by WP_047877061.1 or WP_047879420.1 or WP_047880045.1 or WP_047881158.1 or (WP_047877061.1 and WP_047881158.1) or (WP_047879420.1 and WP_047881158.1) or (WP_047880045.1 and WP_047881158.1).
- Acetyl-CoA + L-Serine <=> O-Acetyl-L-serine + CoA in the cytosol. Serine O-acetyltransferase (EC 2.3.1.30), encoded by WP_047877798.1.
- O-Acetyl-L-serine + Thiosulfate => Acetate + S-Sulfo-L-cysteine in the cytosol. O-acetyl-L-serine sulfhydrylase (EC 2.5.1.47), encoded by WP_047878735.1.
- 2 Reduced glutathione + S-Sulfo-L-cysteine => L-Cysteine + Oxidized glutathione + H+ + Sulfite in the cytosol. S-sulfo-L-cysteine sulfite lyase, no gene assigned.

Genes: WP_047880128.1, WP_047880143.1, WP_047881149.1, WP_047878794.1, WP_047878852.1, WP_047878859.1, WP_047880204.1, WP_047881027.1, WP_047877593.1, WP_047880406.1, WP_047877407.1, WP_047878769.1, WP_047877697.1, WP_047880809.1, WP_047881158.1, WP_047877061.1, WP_047879420.1, WP_047880045.1, WP_047880973.1, WP_047881151.1, WP_047881152.1, WP_047877798.1, WP_047878735.1, WP_047880861.1, WP_047881159.1, WP_047881160.1

Subsystem: Cysteine Metabolism